Transport, Outer Membrane in Dyadobacter alkalitolerans DSM 23607
Subsystem of EMBL GEMs Dyadobacter alkalitolerans DSM 23607, a genome-scale metabolic model of Dyadobacter alkalitolerans DSM 23607. It holds 19 reactions and 8 genes.
The model file names no subsystems; reactions are grouped by the subsystem or pathway that their identifiers have in BiGG, VMH, KEGG or MetaCyc, so a group may be only a fragment of its pathway.

1. 1,4-alpha-D-glucan transport via diffusion (extracellular to periplasm) irreversible, EC 2.4.1.161
   1,4-alpha-D-glucan [extracellular space] -> 1,4-alpha-D-glucan [periplasm]

2. 3,4DHBZt2
   3,4-Dihydroxybenzoate [extracellular space] <-> 3,4-Dihydroxybenzoate [periplasm]

3. 3OXOADPt LPAREN ex RPAREN
   3-Oxoadipate [extracellular space] <-> 3-Oxoadipate [periplasm]

4. 4-hydroxybenzaldehyde transport via diffusion (extracellular to periplasm)
   4-Hydroxybenzaldehyde [extracellular space] <-> 4-Hydroxybenzaldehyde [periplasm]
   Genes: WP_026629345.1 or WP_026629597.1

5. 4-Hydroxybenzoate transport (extracellular)
   4-Hydroxybenzoate [extracellular space] <-> 4-Hydroxybenzoate [periplasm]
   Genes: WP_026629345.1 or WP_026629597.1

6. Arsenate transporter (extracellular to periplasm)
   Arsenate [extracellular space] <-> Arsenate [periplasm]
   Genes: WP_026629345.1 or WP_026629597.1

7. Benzoate transport via diffusion (extracellular to periplasm)
   Benzoate [extracellular space] <-> Benzoate [periplasm]
   Genes: WP_026629345.1 or WP_026629597.1

8. CHOLS LPAREN ex RPAREN
   Choline sulfate [extracellular space] <-> Choline sulfate [periplasm]
   Genes: WP_026628745.1

9. Fe-enterobactin transport via ton system (extracellular)
   Fe-enterobactin [extracellular space] + H+ [periplasm] -> H+ [cytosol] + Fe-enterobactin [periplasm]

10. Guanine transport via diffusion (extracellular to periplasm)
   Guanine [extracellular space] <-> Guanine [periplasm]
   Genes: WP_026629345.1 or WP_026629597.1

11. 4-hydroxyphenylacetate transport via diffusion (extracellular to periplasm)
   4-Hydroxyphenylacetate [extracellular space] <-> 4-Hydroxyphenylacetate [periplasm]
   Genes: WP_026630814.1

12. Isobutyrate transport via diffusion (extracellular to periplasm)
   Isobutyrate [extracellular space] <-> Isobutyrate [periplasm]
   Genes: WP_026629345.1 or WP_026629597.1

13. KDO(2)-lipid IV A transport via vector (periplasm to extracellular)
   KDO(2)-lipid IV(A) [periplasm] -> KDO(2)-lipid IV(A) [extracellular space]

14. Oxalate:Formate antiporter (extracellular to periplasm)
   Oxalate [extracellular space] <-> Oxalate [periplasm]
   Genes: WP_026629345.1 or WP_026629597.1

15. Toluene  outer membrane porin transport
   Toluene [extracellular space] <-> Toluene [periplasm]
   Genes: WP_026629345.1 or WP_026629597.1

16. Novobiocin transport via diffusion (extracellular to periplasm)
   Novobiocin [extracellular space] <-> Novobiocin [periplasm]
   Genes: none (spontaneous)

17. Novobiocin transport via TolC system
   H+ [periplasm] + Novobiocin [periplasm] -> H+ [cytosol] + Novobiocin [extracellular space]
   Genes: (WP_026628409.1 and WP_026629765.1 and WP_026632577.1) or (WP_026629765.1 and WP_026632334.1 and WP_026632577.1)

18. Rifampin transport via diffusion (extracellular to periplasm)
   Rifampin [extracellular space] <-> Rifampin [periplasm]
   Genes: none (spontaneous)

19. Rifampin transport via TolC system
   H+ [periplasm] + Rifampin [periplasm] -> H+ [cytosol] + Rifampin [extracellular space]
   Genes: (WP_026628409.1 and WP_026629765.1 and WP_026632577.1) or (WP_026629765.1 and WP_026632334.1 and WP_026632577.1)